One subsystem of EMBL GEMs Actinopolymorpha cephalotaxi CPCC 202808, a genome-scale metabolic model of Actinopolymorpha cephalotaxi CPCC 202808: 3 reactions and 3 genes.
The model file names no subsystems; reactions are grouped by the subsystem or pathway that their identifiers have in BiGG, VMH, KEGG or MetaCyc, so a group may be only a fragment of its pathway.

1. Glycerate kinase, EC 2.7.1.31
   ATP + (R)-Glycerate → 3-Phospho-D-glycerate + ADP + H+  (cytosol)
   Genes: WP_092882910.1

2. Glycolate dehydrogenase (NAD), EC 1.1.1.79
   Glyoxylate + H+ + NADH → Glycolate + NAD+  (cytosol)
   Genes: WP_092880090.1 or WP_092886175.1

3. Glycolate dehydrogenase (NADP), EC 1.1.1.79
   Glyoxylate + H+ + NADPH → Glycolate + NADP+  (cytosol)
   Genes: WP_092880090.1

Genes: WP_092882910.1, WP_092880090.1, WP_092886175.1

Subsystem: Glyoxylate Metabolism